Organism: Populus trichocarpa
Source: PlantRegMap
Method: promoter motif matches that lie in conserved elements or pass the FunTFBS conservation filter

Targets with a functional binding site (FunTFBS) (7):
Potri.001G238800, Potri.015G003500, Potri.013G130000, Potri.017G035000, Potri.005G181400, Potri.003G207600, Potri.T155900

Targets with a motif in a conserved element (57):
Potri.002G165600, Potri.001G114400, Potri.012G033400, Potri.001G041700, Potri.004G212400, Potri.009G005600, Potri.019G040700, Potri.011G075100, Potri.004G059100, Potri.001G062800, Potri.016G093700, Potri.005G150900, Potri.004G159200, Potri.010G186300, Potri.002G077400, Potri.019G042200, Potri.001G211500, Potri.008G129100, Potri.019G028900, Potri.006G151600, Potri.017G039000, Potri.008G146500, Potri.010G074500, Potri.013G055200, Potri.012G009700,
Potri.005G177000, Potri.014G055600, Potri.003G206800, Potri.001G200500, Potri.006G167900, Potri.008G191000, Potri.006G122400, Potri.001G457600, Potri.019G102100, Potri.014G128800, Potri.009G009900, Potri.009G046800, Potri.013G045200, Potri.014G195700, Potri.007G018400, Potri.011G094300, Potri.005G093000, Potri.001G326500, Potri.016G001100, Potri.013G138800, Potri.T057600, Potri.002G085900, Potri.019G028700, Potri.004G235400, Potri.017G116800,
Potri.005G202700, Potri.006G233300, Potri.005G121500, Potri.018G076200, Potri.007G015200, Potri.016G095100, Potri.002G084700

Regulon: Potri.007G039400 targets
